A KEGG organism pathway
Organism: Pyxicephalus adspersus (African bullfrog) (Eukaryotes > Animals > Amphibians > Anura)
Projected from a reference pathway through KEGG orthologs, so not all of it need apply to this organism.
Only part of this genome's gene assignments is listed here.

Interactions and regulation (reference wiring, genes placed by orthology)
- LAMB4 group (LAMB4, LAMA2, LAMA1, LAMA3, LAMA5, LAMA4, LAMB1, LAMB2, LAMB3, LAMC1, LAMC2, 140337095 [LAMB2]) activates the complex of ITGB1 + ITGA3.
- VCAM1 activates the complex of ITGA9 + ITGB1.
- FN1 activates the complex of ITGB1 + ITGA5.
- FN1 activates the complex of ITGAV + ITGB1.
- COL1A2 group (COL1A2, COL1A1, COL2A1, COL4A1, COL4A2, COL4A6, COL4A5, COL6A6, COL6A1, COL6A2, COL6A3, COL9A3, COL9A2, 140331363 [COL6A], 140328706 [COL9A]) activates the complex of ITGB1 + ITGA1.
- LAMB4 group activates the complex of ITGB1 + ITGA1.
- COL1A2 group activates the complex of ITGA2 + ITGB1.
- LAMB4 group activates the complex of ITGA2 + ITGB1.
- CHAD activates the complex of ITGA2 + ITGB1.
- RELN activates the complex of ITGB1 + ITGA3.
- COMP group (COMP, THBS2, THBS4, THBS3, THBS1) activates the complex of ITGB1 + ITGA3.
- LAMB4 group activates the complex of ITGB1 + ITGA6.
- TNR group (TNR, TNC, TNXB, 140336200 [TN]) activates the complex of ITGA9 + ITGB1.
- VCAM1 activates the complex of ITGB1 + ITGA4.
- 140338376 [CDH1]/140338377 [CDH1] activates the complex of ITGAE + ITGB7.
- 140322826 [C3] activates ITGB2.
- FGA/FGB/FGG activates ITGB2.
- FN1 activates the complex of ITGA8 + ITGB1.
- VTN activates the complex of ITGA8 + ITGB1.
- TNR group activates the complex of ITGA8 + ITGB1.
- FBN1 activates the complex of ITGB1 + ITGA5.
- COMP group activates the complex of ITGB1 + ITGA5.
- VTN activates the complex of ITGAV + ITGB1.
- VTN activates the complex of ITGAV + ITGB3.
- FN1 activates the complex of ITGAV + ITGB3.
- VWF activates the complex of ITGAV + ITGB3.
- COL1A2 group activates the complex of ITGA10 + ITGB1.
- COL1A2 group activates the complex of ITGA11 + ITGB1.
- LAMB4 group activates the complex of ITGB1 + ITGA7.
- LAMB4 group activates the complex of ITGA6 + ITGB4.
- FN1 activates the complex of ITGA4 + ITGB7.
- FN1 activates the complex of ITGB1 + ITGA4.
- COMP group activates the complex of ITGB1 + ITGA4.
- VCAM1 activates the complex of ITGA4 + ITGB7.
- 140322826 [C3] activates ITGB2.
- FGA/FGB/FGG activates ITGB2.
- VCAM1 activates ITGB2.
- FGA/FGB/FGG activates ITGB2.
- The complex of NPNT + FREM2/FREM1/140337135 [FREM1_2] + FRAS1 activates the complex of ITGA8 + ITGB1.
- FN1 activates the complex of 140333164 [ITGA2B] + ITGB3.
- VWF activates the complex of 140333164 [ITGA2B] + ITGB3.
- COMP group activates the complex of 140333164 [ITGA2B] + ITGB3.
- FGA/FGB/FGG activates the complex of 140333164 [ITGA2B] + ITGB3.
- COMP group activates the complex of ITGAV + ITGB3.
- VTN activates the complex of ITGAV + ITGB5.
- IBSP activates the complex of ITGAV + ITGB5.
- FGA/FGB/FGG activates the complex of ITGAV + ITGB3.
- TGFB1 activates the complex of ITGAV + ITGB5.
- FN1 activates ITGB2.
- VTN activates the complex of 140333164 [ITGA2B] + ITGB3.
- FN1 activates the complex of ITGB6 + ITGAV.
- TNR group activates the complex of ITGB6 + ITGAV.
- FN1 activates the complex of ITGB8 + ITGAV.
- TGFB1 activates the complex of ITGB6 + ITGAV.
- TGFB1 activates the complex of ITGB8 + ITGAV.
- CHAD group (CHAD, COL1A2, COL1A1, COL2A1, COL4A1, COL4A2, COL4A6, COL4A5, COL6A6, COL6A1, COL6A2, COL6A3, COL9A3, COL9A2, COMP, THBS2, THBS4, THBS3, FREM2, FREM1, FBN1, FGA, FGB, FGG, LAMB4, FN1, NPNT, LAMA2, LAMA1, TNR, TNC, TNXB, IBSP, LAMA3, LAMA5, LAMA4, LAMB1, LAMB2, LAMB3, LAMC1, LAMC2, RELN, TGFB1, THBS1, VCAM1, VTN, VWF, FRAS1, 140331363 [COL6A], 140328706 [COL9A], 140337135 [FREM1_2], 140336200 [TN], 140337095 [LAMB2], 140322826 [C3], 140338376 [CDH1], 140338377 [CDH1]) activates the complex of ITGB1 group (ITGB1, ITGB2, ITGB3, ITGB4, ITGB5, ITGB6, ITGB7, ITGB8) + ITGA11 group (ITGA11, ITGA6, ITGA1, ITGA2, ITGA3, ITGA4, ITGA5, ITGA7, ITGA9, ITGAE, ITGAL, ITGAV, ITGA10, ITGA8, 140333164 [ITGA2B]).
- The complex of ITGB1 group + ITGA11 group activates FLNA, TLN2/TLN1, VCL, PXN, ACTN1/ACTN4, FERMT3, the complex of PARVG/PARVB/PARVA + LIMS1 + ILK, PTK2 and SRC.
- PXN activates ACTG1/140335847 [ACTB_G1].
- VCL activates ACTG1/140335847 [ACTB_G1].
- TLN2/TLN1 activates ACTG1/140335847 [ACTB_G1].
- FLNA activates ACTG1/140335847 [ACTB_G1].
- The complex of PARVG/PARVB/PARVA + LIMS1 + ILK activates ACTG1/140335847 [ACTB_G1] and ARHGEF6.
- ARHGEF6 activates RAC1/RAC2/RAC3 and CDC42.
- CDC42 indirectly activates ACTG1/140335847 [ACTB_G1].
- RAC1/RAC2/RAC3 indirectly activates ACTG1/140335847 [ACTB_G1].
- ACTN1/ACTN4 activates ACTG1/140335847 [ACTB_G1].
- SRC activates PIK3R2 group (PIK3R2, PIK3R1, PIK3R3, PIK3CB, PIK3CA, PIK3CD).
- PIK3R2 group indirectly activates AKT1/AKT2.
- AKT1/AKT2 activates MTOR by phosphorylation.
- PTK2 activates PIK3R2 group.
- ILK inhibits GSK3B by phosphorylation.
- ILK activates AKT1/AKT2 by phosphorylation.
- GSK3B inhibits CTNNB1 by phosphorylation.
- CTNNB1 indirectly activates CCND1/CCND2/140340955 [CCND1].
- EGF group (EGF, VEGFC, VEGFD, HGF, IGF1, PDGFA, PDGFB, PDGFD, PDGFC, VEGFA) activates EGFR group (EGFR, ERBB2, FLT1, FLT4, IGF1R, KDR, MET, PDGFRA, PDGFRB, 140344309 [FLT1]).

Genes
- PIK3CB (140328267): phosphatidylinositol-4,5-bisphosphate 3-kinase catalytic subunit alpha/beta/delta [K00922; EC 2.7.1.153]
- PIK3CA (140329756): phosphatidylinositol-4,5-bisphosphate 3-kinase catalytic subunit alpha/beta/delta [K00922; EC 2.7.1.153]
- PIK3CD (140341327): phosphatidylinositol-4,5-bisphosphate 3-kinase catalytic subunit alpha/beta/delta [K00922; EC 2.7.1.153]
- CTNNB1 (140331338): catenin beta 1 [K02105]
- PIK3R2 (140326491): phosphoinositide-3-kinase regulatory subunit alpha/beta/delta [K02649]
- PIK3R1 (140334169): phosphoinositide-3-kinase regulatory subunit alpha/beta/delta [K02649]
- PIK3R3 (140336280): phosphoinositide-3-kinase regulatory subunit alpha/beta/delta [K02649]
- GSK3B (140321686): glycogen synthase kinase 3 beta [K03083; EC 2.7.11.26]
- VWF (140323349): von Willebrand factor [K03900]
- FGA (140326922): (RefSeq) fibrinogen alpha chain [K03903]
- FGB (140326920): (RefSeq) fibrinogen beta chain [K03904]
- FGG (140326923): (RefSeq) fibrinogen gamma chain isoform X1 [K03905]
- 140322826: complement C3-like [K03990]
- EGF (140326799): epidermal growth factor [K04357]
- PDGFA (140335295): (RefSeq) platelet-derived growth factor subunit A isoform X1 [K04359]
- EGFR (140331320): epidermal growth factor receptor [K04361; EC 2.7.10.1]
- PDGFRA (140327071): platelet-derived growth factor receptor alpha [K04363; EC 2.7.10.1]
- RAC1 (140335932): Ras-related C3 botulinum toxin substrate 1 [K04392]
- CDC42 (140340749): cell division control protein 42 [K04393]
- FLNA (140343162): filamin-A [K04437]
- AKT1 (140342598): RAC serine/threonine-protein kinase [K04456; EC 2.7.11.1]
- AKT2 (140344076): RAC serine/threonine-protein kinase [K04456; EC 2.7.11.1]
- CCND1 (140338045): G1/S-specific cyclin-D1 [K04503]
- 140340955: G1/S-specific cyclin-D1 [K04503]
- COMP (140326452): (RefSeq) cartilage oligomeric matrix protein [K04659]
- THBS2 (140329211): (RefSeq) thrombospondin-2 [K04659]
- THBS4 (140334163): (RefSeq) thrombospondin-4 [K04659]
- THBS3 (140342448): (RefSeq) thrombospondin-3 [K04659]
- ERBB2 (140333315): receptor tyrosine-protein kinase erbB-2 [K05083; EC 2.7.10.1]
- IGF1R (140324625): insulin-like growth factor 1 receptor [K05087; EC 2.7.10.1]
- PDGFRB (140323476): platelet-derived growth factor receptor beta [K05089; EC 2.7.10.1]
- FLT1 (140321059): FMS-like tyrosine kinase 1 [K05096; EC 2.7.10.1]
- 140344309: FMS-like tyrosine kinase 1 [K05096; EC 2.7.10.1]
- FLT4 (140323481): FMS-like tyrosine kinase 4 [K05097; EC 2.7.10.1]
- KDR (140327067): kinase insert domain protein receptor [K05098; EC 2.7.10.1]
- MET (140324015): proto-oncogene tyrosine-protein kinase Met [K05099; EC 2.7.10.1]
- VEGFA (140329644): (RefSeq) vascular endothelial growth factor A, long form isoform X1 [K05448]
- VEGFC (140326990): vascular endothelial growth factor C/D [K05449]
- VEGFD (140344283): vascular endothelial growth factor C/D [K05449]
- PDGFD (140325018): platelet derived growth factor C/D [K05450]
- PDGFC (140326936): platelet derived growth factor C/D [K05450]
- IGF1 (140323785): insulin-like growth factor 1 [K05459]
- HGF (140324133): (RefSeq) hepatocyte growth factor isoform X1 [K05460]
- LAMC1 (140336571): laminin, gamma 1 [K05635]
- LAMB1 (140324080): laminin, beta 1 [K05636]
- LAMA2 (140329825): laminin, alpha 1/2 [K05637]
- LAMA1 (140330875): laminin, alpha 1/2 [K05637]
- 140338376: cadherin 1, type 1, E-cadherin [K05689]
- 140338377: cadherin 1, type 1, E-cadherin [K05689]
- ACTG1 (140325586): actin beta/gamma 1 [K05692]
- 140335847: actin beta/gamma 1 [K05692]
- ACTN1 (140341836): actinin alpha 1/4 [K05699]
- ACTN4 (140344247): actinin alpha 1/4 [K05699]
- VCL (140339570): vinculin [K05700]
- SRC (140325738): tyrosine-protein kinase Src [K05704; EC 2.7.10.2]
- FN1 (140335695): (RefSeq) fibronectin isoform X1 [K05717]
- ITGAL (140334778): integrin alpha-L [K05718]
- ITGB1 (140331555): integrin beta-1 isoform X1 [K05719]
- PTK2 (140330478): focal adhesion kinase 1 [K05725; EC 2.7.10.2]
- ARHGEF6 (140344587): Rho guanine nucleotide exchange factor 6 [K05729]
- PXN (140333662): paxillin [K05760]
- COL1A2 (140331670): (RefSeq) collagen alpha-2(I) chain [K06236]
- COL1A1 (140333192): (RefSeq) collagen alpha-1(I) chain [K06236]
- COL4A1 (140324161): (RefSeq) collagen alpha-1(IV) chain [K06237]
- COL4A2 (140331179): (RefSeq) collagen alpha-2(IV) chain [K06237]
- COL4A6 (140344493): (RefSeq) collagen alpha-6(IV) chain isoform X1 [K06237]
- COL4A5 (140344498): (RefSeq) collagen alpha-5(IV) chain [K06237]
- 140331363: collagen alpha-4(VI) chain-like isoform X1 [K06238]
- COL6A6 (140332078): (RefSeq) collagen alpha-6(VI) chain [K06238]
- COL6A1 (140335653): (RefSeq) collagen alpha-1(VI) chain [K06238]
- COL6A2 (140335654): (RefSeq) collagen alpha-2(VI) chain isoform X1 [K06238]
- COL6A3 (140335690): (RefSeq) collagen alpha-3(VI) chain [K06238]
- LAMA3 (140330835): laminin, alpha 3/5 [K06240]
- LAMA5 (140333060): laminin, alpha 3/5 [K06240]
- LAMA4 (140328882): laminin, alpha 4 [K06241]
- LAMB2 (140337092): laminin, beta 2 [K06243]
- 140337095: laminin, beta 2 [K06243]
- LAMB3 (140340307): laminin, beta 3 [K06244]
- LAMB4 (140322482): laminin, beta 4 [K06245]
- LAMC2 (140336564): laminin, gamma 2 [K06246]
- CHAD (140325487): chondroadherin [K06248]
- RELN (140322484): reelin [K06249; EC 3.4.21.-]
- VTN (140342767): (RefSeq) vitronectin [K06251]
- 140336200: tenascin-N-like [K06252]
- TNR (140336548): (RefSeq) tenascin-R isoform X1 [K06252]
- TNC (140344435): (RefSeq) tenascin [K06252]
- TNXB (140344549): (RefSeq) LOW QUALITY PROTEIN: tenascin-X [K06252]
- IBSP (140326690): integrin binding sialoprotein [K06253]
- TLN2 (140324313): talin [K06271]
- TLN1 (140332363): talin [K06271]
- ILK (140323651): integrin-linked kinase [K06272; EC 2.7.11.1]
- PARVG (140323328): parvin [K06275]
- PARVB (140323329): parvin [K06275]
- PARVA (140338191): parvin [K06275]
- ITGB2 (140335718): integrin beta-2 [K06464]
- 140333164: integrin alpha-IIb-like [K06476]
- ITGA1 (140334353): integrin alpha 1 [K06480]
- ITGA2 (140334354): integrin alpha 2 [K06481]
- ITGA3 (140333208): integrin alpha 3 [K06482]
- ITGA4 (140336050): integrin alpha-4 [K06483]
- ITGA5 (140327137): integrin alpha 5 [K06484]
- ITGA6 (140335598): integrin alpha-6 isoform X1 [K06485]
- ITGAV (140344556): integrin alpha-V [K06487]
- ITGB3 (140333145): integrin beta 3 [K06493]
- ITGAE (140344123): integrin alpha E [K06524]
- ITGB4 (140325837): integrin beta 4 [K06525]
- VCAM1 (140336709): vascular cell adhesion protein 1 [K06527]
- ITGA7 (140329042): integrin alpha 7 [K06583]
- ITGA8 (140332127): integrin alpha-8 [K06584]
- ITGA9 (140331264): integrin alpha-9 [K06585]
- ITGA10 (140342153): integrin alpha 10 [K06586]
- ITGA11 (140324558): integrin alpha 11 [K06587]
- ITGB5 (140335339): integrin beta 5 [K06588]
- ITGB6 (140335536): integrin beta 6 [K06589]
- ITGB7 (140326833): integrin beta-7 [K06590]
- ITGB8 (140331490): integrin beta-8 [K06591]
- NPNT (140326776): nephronectin [K06824]
- FBN1 (140322545): (RefSeq) fibrillin-1 [K06825]
- MTOR (140341292): serine/threonine-protein kinase mTOR [K07203; EC 2.7.11.1]
- RAC2 (140337342): Ras-related C3 botulinum toxin substrate 2 [K07860]
- RAC3 (140325517): Ras-related C3 botulinum toxin substrate 3 [K07861]
- 140328706: collagen type IX alpha [K08131]
- COL9A3 (140333040): collagen type IX alpha [K08131]
- COL9A2 (140335824): collagen type IX alpha [K08131]
- CCND2 (140323369): G1/S-specific cyclin-D2 [K10151]
- TGFB1 (140342967): (RefSeq) transforming growth factor beta-1 proprotein [K13375]
- THBS1 (140342599): (RefSeq) thrombospondin-1 [K16857]
- FERMT3 (140337679): kindlin 3 [K17084]
- PDGFB (140337379): (RefSeq) platelet-derived growth factor subunit B [K17386]
- COL2A1 (140327284): (RefSeq) collagen alpha-1(II) chain isoform X1 [K19719]
- LIMS1 (140325498): LIM and senescent cell antigen-like-containing domain protein 1/2 [K23354]
- FRAS1 (140326619): extracelluar matrix protein FRAS1 [K23379]
- FREM2 (140325863): FRAS1-related extracelluar matrix protein 1/2 [K23380]
- FREM1 (140326049): FRAS1-related extracelluar matrix protein 1/2 [K23380]
- 140337135: FRAS1-related extracelluar matrix protein 1/2 [K23380]

This pathway is Integrin signaling - Pyxicephalus adspersus (African bullfrog).
KEGG pathway pads04518
